Pathway: Carbapenem biosynthesis - Terricaulis silvestris
KEGG pathway tsv00332
Organism: Terricaulis silvestris (Prokaryotes > Bacteria > Alphaproteobacteria > Terricaulis)
Projected from a reference pathway through KEGG orthologs, so not all of it need apply to this organism.
Class: Metabolism > Biosynthesis of other secondary metabolites

[Reactions]
- L-Glutamate => L-Glutamyl 5-phosphate. ATP + L-Glutamate <=> ADP + L-Glutamyl 5-phosphate (R00239, EC 2.7.2.11). Catalysed by glutamate 5-kinase: proB (DSM104635_02952).
- L-Glutamyl 5-phosphate => L-Glutamate 5-semialdehyde. L-Glutamate 5-semialdehyde + Orthophosphate + NADP+ <=> L-Glutamyl 5-phosphate + NADPH + H+ (R03313, EC 1.2.1.41). Catalysed by glutamate-5-semialdehyde dehydrogenase: proA (DSM104635_02953).
